One subsystem of Aeromonas_bestiarum_S24_bc24__testmultiplegenomes_RAST_fbamodel_SEED_model (TheMEMOLab/SalmonMicrobialGenomeAtlas_SMGA), a genome-scale metabolic model of Aeromonas bestiarum: 17 reactions and 18 genes.
The model file names no subsystems; reactions are grouped by the subsystem or pathway that their identifiers have in BiGG, VMH, KEGG or MetaCyc, so a group may be only a fragment of its pathway.

reaction | equation | compartment | EC | gene rule | PMID
(2S,3S)-3-hydroxy-2-methylbutanoyl-CoA:NAD+ oxidoreductase | NAD + 2-methyl-3-hydroxy-butyryl-CoA <=> NADH + H+ + 2-Methylacetoacetyl-CoA | cytosol_0 | 1.1.1.178, 1.1.1.35 | Aeromonas_bestiarum_S24_bc24__testmultiplegenomes.RAST.CDS.730 or Aeromonas_bestiarum_S24_bc24__testmultiplegenomes.RAST.CDS.2980 | -
acetyl CoA propanoyl CoA 2 C acetyltransferase | Acetyl-CoA + Propionyl-CoA <=> CoA + 2-Methylacetoacetyl-CoA | cytosol_0 | 2.3.1.16, 2.3.1.9 | Aeromonas_bestiarum_S24_bc24__testmultiplegenomes.RAST.CDS.2993 or Aeromonas_bestiarum_S24_bc24__testmultiplegenomes.RAST.CDS.2981 or Aeromonas_bestiarum_S24_bc24__testmultiplegenomes.RAST.CDS.729 | -
2 methylpropanoyl CoA enzyme N6 dihydrolipoyllysine S 2 methylpropanoyltransferase | Dihydrolipoamide + Isobutyryl-CoA <=> CoA + S-(2-Methylpropionyl)-dihydrolipoamide | cytosol_0 | 2.3.1.168 | Aeromonas_bestiarum_S24_bc24__testmultiplegenomes.RAST.CDS.2128 | -
rxn07431 | Lipoamide + 2-Methyl-1-hydroxypropyl-TPP <=> TPP + S-(2-Methylpropionyl)-dihydrolipoamide | cytosol_0 | 1.2.4.4 | Aeromonas_bestiarum_S24_bc24__testmultiplegenomes.RAST.CDS.2127 and Aeromonas_bestiarum_S24_bc24__testmultiplegenomes.RAST.CDS.2125 | -
rxn07434 | TPP + H+ + 3MOP => CO2 + 2-Methyl-1-hydroxybutyl-TPP | cytosol_0 | 1.2.4.4 | Aeromonas_bestiarum_S24_bc24__testmultiplegenomes.RAST.CDS.2127 and Aeromonas_bestiarum_S24_bc24__testmultiplegenomes.RAST.CDS.2125 | -
rxn07430 | TPP + H+ + 3-Methyl-2-oxobutanoate => CO2 + 2-Methyl-1-hydroxypropyl-TPP | cytosol_0 | 1.2.4.4 | Aeromonas_bestiarum_S24_bc24__testmultiplegenomes.RAST.CDS.2125 and Aeromonas_bestiarum_S24_bc24__testmultiplegenomes.RAST.CDS.2127 | -
rxn07432 | TPP + H+ + 4MOP => CO2 + 3-Methyl-1-hydroxybutyl-TPP | cytosol_0 | 1.2.4.4 | Aeromonas_bestiarum_S24_bc24__testmultiplegenomes.RAST.CDS.2127 and Aeromonas_bestiarum_S24_bc24__testmultiplegenomes.RAST.CDS.2125 | -
S 3 Hydroxy 3 methylglutaryl CoA hydro lyase trans 3 methylglutaconyl CoA forming | HMG-CoA <=> H2O + 3-Methylglutaconyl-CoA | cytosol_0 | 4.2.1.18 | Aeromonas_bestiarum_S24_bc24__testmultiplegenomes.RAST.CDS.3068 | -
L-Isoleucine:2-oxoglutarate aminotransferase | 2-Oxoglutarate + L-Isoleucine <=> L-Glutamate + 3MOP | cytosol_0 | 2.6.1.42 | Aeromonas_bestiarum_S24_bc24__testmultiplegenomes.RAST.CDS.774 | -
L-Valine:2-oxoglutarate aminotransferase | 2-Oxoglutarate + L-Valine <=> L-Glutamate + 3-Methyl-2-oxobutanoate | cytosol_0 | 2.6.1.42, 2.6.1.6 | Aeromonas_bestiarum_S24_bc24__testmultiplegenomes.RAST.CDS.774 | -
L-Leucine:2-oxoglutarate aminotransferase | 2-Oxoglutarate + L-Leucine <=> L-Glutamate + 4MOP | cytosol_0 | 2.6.1.42, 2.6.1.6, 2.6.1.67 | Aeromonas_bestiarum_S24_bc24__testmultiplegenomes.RAST.CDS.774 | -
(S)-3-Hydroxyisobutyryl-CoA hydro-lyase | H2O + Methacrylyl-CoA <=> (S)-3-Hydroxyisobutyryl-CoA | cytosol_0 | 4.2.1.17 | Aeromonas_bestiarum_S24_bc24__testmultiplegenomes.RAST.CDS.1326 or Aeromonas_bestiarum_S24_bc24__testmultiplegenomes.RAST.CDS.730 or Aeromonas_bestiarum_S24_bc24__testmultiplegenomes.RAST.CDS.2980 or Aeromonas_bestiarum_S24_bc24__testmultiplegenomes.RAST.CDS.3079 | -
(S)-3-Hydroxyisobutyryl-CoA hydrolase | H2O + (S)-3-Hydroxyisobutyryl-CoA => CoA + H+ + 3-Hydroxyisobutyrate | cytosol_0 | 3.1.2.4 | Aeromonas_bestiarum_S24_bc24__testmultiplegenomes.RAST.CDS.3062 | -
(2S,3S)-3-Hydroxy-2-methylbutanoyl-CoA hydro-liase | 2-methyl-3-hydroxy-butyryl-CoA <=> H2O + Tiglyl-CoA | cytosol_0 | 4.2.1.17 | Aeromonas_bestiarum_S24_bc24__testmultiplegenomes.RAST.CDS.3079 or Aeromonas_bestiarum_S24_bc24__testmultiplegenomes.RAST.CDS.1326 or Aeromonas_bestiarum_S24_bc24__testmultiplegenomes.RAST.CDS.2980 or Aeromonas_bestiarum_S24_bc24__testmultiplegenomes.RAST.CDS.730 | -
3-Methylbutanoyl-CoA:(acceptor) 2,3-oxidoreductase | FADH2 + Dimethylacryloyl-CoA => FAD + H+ + Isovaleryl-CoA | cytosol_0 | 1.3.8.4, 1.3.99.10, 1.3.99.3 | Aeromonas_bestiarum_S24_bc24__testmultiplegenomes.RAST.CDS.3066 | -
L-Alanine:3-oxopropanoate aminotransferase | L-Alanine + 3-Oxo-2-methylpropanoate <=> Pyruvate + L-3-Amino-isobutyrate | cytosol_0 | 2.6.1.18 | Aeromonas_bestiarum_S24_bc24__testmultiplegenomes.RAST.CDS.803 or Aeromonas_bestiarum_S24_bc24__testmultiplegenomes.RAST.CDS.460 | -
3-Methylcrotonoyl-CoA:carbon-dioxide ligase (ADP-forming) | ATP + H2CO3 + Dimethylacryloyl-CoA => ADP + Phosphate + H+ + 3-Methylglutaconyl-CoA | cytosol_0 | 6.4.1.4 | Aeromonas_bestiarum_S24_bc24__testmultiplegenomes.RAST.CDS.3070 or Aeromonas_bestiarum_S24_bc24__testmultiplegenomes.RAST.CDS.3067 | -

Subsystem: Valine, leucine and isoleucine degradation